Pathway: Efferocytosis - Astur gentilis (Northern goshawk)
KEGG pathway agen04148
Organism: Astur gentilis (Northern goshawk) (Eukaryotes > Animals > Birds > Accipitriformes)
Genes are placed on KEGG's reference pathway by orthology. The organism may not use every step.
Class: Cellular Processes > Transport and catabolism

Interactions and regulation (reference wiring, genes placed by orthology):
  CASP3 activates XKR8 group (XKR8, XKR9, XKR7, XKR4, XKR6).
  CASP3 inhibits ATP8A2 group (ATP8A2, ATP8A1, ATP11C, ATP11B, ATP11A).
  XKR8 group binds BSG.
  XKR8 group changes state to Phosphatidylserine.
  Phosphatidylserine binds MFGE8, GAS6, PROS1, ADGRB1, 126050781 [TIMD4]/126051026 [HAVCR1] and STAB1/STAB2.
  MFGE8 binds ITGAV.
  ITGAV binds ITGB3/ITGB5.
  ITGB3/ITGB5 binds PTK2.
  PTK2 phosphorylates BCAR1.
  BCAR1 binds CRK/CRKL.
  CRK/CRKL activates DOCK1 by binding.
  DOCK1 activates RAC1/126041053 [RAC1].
  RAC1/126041053 [RAC1] activates ABCA7/ABCA1.
  GAS6 binds MERTK, AXL and TYRO3.
  MERTK indirectly activates MAPK1.
  MAPK1 indirectly induces expression of PTGS2 and ATP2A3/ATP2A2/ATP2A1.
  PTGS2 indirectly activates Prostaglandin E2.
  Prostaglandin E2 activates PTGER2/PTGER4.
  PTGER2/PTGER4 indirectly activates CREB1.
  CREB1 induces expression of TGFB1.
  ATP2A3/ATP2A2/ATP2A1 indirectly inhibits CAMK2D group (CAMK2D, CAMK2G, CAMK2A, CAMK2B).
  CAMK2D group phosphorylates MAPK11 group (MAPK11, MAPK12, MAPK13, 126052499 [P38]).
  MAPK11 group phosphorylates MAPKAPK2.
  MAPKAPK2 changes state to ALOX5 (phosphorylation).
  AXL binds ELMO1.
  ELMO1 binds DOCK1.
  TYRO3 binds ELMO1.
  PROS1 binds MERTK and TYRO3.
  ADGRB1 binds ELMO1.
  126050781 [TIMD4]/126051026 [HAVCR1] activates RAC1/126041053 [RAC1].
  STAB1/STAB2 binds GULP1.
  GULP1 activates RAC1/126041053 [RAC1].
  ATP8A2 group binds CDC50A.
  ATP8A2 group changes state to Phosphatidylserine.
  ATP binds P2RY2/P2RY6/P2RY12.
  UTP binds P2RY2/P2RY6/P2RY12.
  Sphingosine 1-phosphate binds S1PR1.
  S1PR1 activates NFATC2/NFATC1/NFATC3.
  NFATC2/NFATC1/NFATC3 induces expression of HIF1A/ARNT.
  126040527 [CX3CL1] binds CX3CR1.
  CX3CR1 indirectly induces expression of MERTK.
  THBS1 binds CD36.
  CD36 indirectly activates MAP2K1/MAP2K2.
  MAP2K1/MAP2K2 phosphorylates MAPK1.
  ANO6 group (ANO6, ANO3, ANO4, ANO5, ANO7, ANO9) changes state to Phosphatidylserine.
  CALR3/CALR binds LRP1 and C1QA/126037689 [C1QB].
  C1QA/126037689 [C1QB] binds LRP1 and SCARF1.
  LRP1 binds GULP1.
  SCARF1 binds GULP1.
  CD47 binds 126045855 [SIRPA_B1_G]/126045863 [SIRPA_B1_G].
  126045855 [SIRPA_B1_G]/126045863 [SIRPA_B1_G] activates PTPN6, PTPN11/126038362 [PTPN11] and PECAM1.
  PECAM1 activates PTPN6.
  PECAM1 binds PECAM1.
  ADAM17 group (ADAM17, ADAM10, ADAM9, 126042457 [ADAM9]) inhibits MERTK.
  MEGF11/MEGF10 binds C1QA/126037689 [C1QB] and GULP1.
  JAK2 phosphorylates MAPK1.
  MAPK1 activates CEBPB.
  CEBPB induces expression of PPARG.
  PPARG binds RXRA.
  PPARG induces expression of MERTK, GAS6, MFGE8 and CD36.
  RAB5A/RAB5B/RAB5C binds TGFBRAP1 group (TGFBRAP1, VPS8, VPS11, VPS16, VPS18, VPS33A).
  S-Adenosyl-L-methionine activates DNMT3A.
  DNMT3A indirectly inhibits DUSP7 group (DUSP7, DUSP4, DUSP8, DUSP16, DUSP5).
  DUSP7 group inhibits MAPK1.
  NAD+ activates SIRT1.
  SIRT1 activates PBX1.
  PBX1 induces expression of IL10.
  SLC66A1/126039711 [PQLC2] changes state to L-Arginine.
  VPS11 group (VPS11, VPS16, VPS18, VPS33A, VPS39, VPS41) binds RAB7A/RAB7B.
  126042997 [LIPA]/126042998 [LIPA] activates NR1H3 and PPARD/PPARG.
  NR1H3 induces expression of ABCA7/ABCA1 and TGFB1.
  PLA2G15 activates PPARD/PPARG.

Genes:
  CASP3 (126036926): caspase-3 [K02187; EC 3.4.22.56]
  CASP7 (126042810): caspase-7 isoform X1 [K04397; EC 3.4.22.60]
  126051633: caspase-3-like [K04397; EC 3.4.22.60]
  126039307: caspase-1-like [K01370; EC 3.4.22.36]
  PANX1 (126048410): pannexin-1 [K03443]
  P2RY2 (126048244): P2Y purinoceptor 2 [K04269]
  P2RY6 (126048246): P2Y purinoceptor 6 [K04272]
  P2RY12 (126039934): P2Y purinoceptor 12 [K04298]
  SPHK1 (126044038): sphingosine kinase 1 [K04718; EC 2.7.1.91]
  SPHK2 (126035035): sphingosine kinase 2 [K04718; EC 2.7.1.91]
  S1PR1 (126041699): sphingosine 1-phosphate receptor 1 [K04288]
  PLA2G6 (126047740): 85/88 kDa calcium-independent phospholipase A2 isoform X1 [K16343; EC 3.1.1.4]
  ABCA7 (126041732): phospholipid-transporting ATPase ABCA7 [K05641]
  ABCA1 (126036024): phospholipid-transporting ATPase ABCA1 isoform X1 [K05641]
  GPR132 (126050675): probable G-protein coupled receptor 132 [K08426]
  ADAM17 (126046408): disintegrin and metalloproteinase domain-containing protein 17 isoform X1 [K06059; EC 3.4.24.86]
  ADAM10 (126043583): LOW QUALITY PROTEIN: disintegrin and metalloproteinase domain-containing protein 10 [K06704; EC 3.4.24.81]
  126040527: fractalkine-like [K05508]
  CX3CR1 (126045768): CX3C chemokine receptor 1 [K04192]
  NFATC2 (126045483): nuclear factor of activated T-cells, cytoplasmic 2 isoform X1 [K17332]
  NFATC1 (126048721): nuclear factor of activated T-cells, cytoplasmic 1 isoform X1 [K04446]
  NFATC3 (126040608): nuclear factor of activated T-cells, cytoplasmic 3 isoform X1 [K17333]
  HIF1A (126050720): hypoxia-inducible factor 1-alpha isoform X1 [K08268]
  ARNT (126040212): aryl hydrocarbon receptor nuclear translocator isoform X1 [K09097]
  JAK2 (126036433): tyrosine-protein kinase JAK2 isoform X1 [K04447; EC 2.7.10.2]
  MAPK1 (126040843): mitogen-activated protein kinase 1 [K04371; EC 2.7.11.24]
  CEBPB (126045520): CCAAT/enhancer-binding protein beta [K10048]
  PPARG (126049793): peroxisome proliferator-activated receptor gamma [K08530]
  RXRA (126052423): retinoic acid receptor RXR-alpha isoform X1 [K08524]
  MFGE8 (126043858): lactadherin isoform X1 [K17253]
  GAS6 (126052856): growth arrest-specific protein 6 [K05464]
  MERTK (126038667): tyrosine-protein kinase Mer isoform X1 [K05117; EC 2.7.10.1]
  CD36 (126044289): platelet glycoprotein 4 [K06259]
  THBS1 (126049295): thrombospondin-1 [K16857]
  MAP2K1 (126043484): dual specificity mitogen-activated protein kinase kinase 1 [K04368; EC 2.7.12.2]
  MAP2K2 (126041897): dual specificity mitogen-activated protein kinase kinase 2 [K04369; EC 2.7.12.2]
  PTGS2 (126042066): prostaglandin G/H synthase 2 [K11987; EC 1.14.99.1]
  PTGER2 (126050607): prostaglandin E2 receptor EP2 subtype [K04259]
  PTGER4 (126035819): prostaglandin E2 receptor EP4 subtype [K04261]
  DNMT3A (126046238): DNA (cytosine-5)-methyltransferase 3A isoform X1 [K17398; EC 2.1.1.37]
  CREB1 (126038675): cyclic AMP-responsive element-binding protein 1 isoform X1 [K05870]
  TGFB1 (126036615): transforming growth factor beta-1 proprotein isoform X1 [K13375]
  ATP2A3 (126039205): LOW QUALITY PROTEIN: sarcoplasmic/endoplasmic reticulum calcium ATPase 3 [K05853; EC 7.2.2.10]
  ATP2A2 (126040478): sarcoplasmic/endoplasmic reticulum calcium ATPase 2 isoform X1 [K05853; EC 7.2.2.10]
  ATP2A1 (126037514): sarcoplasmic/endoplasmic reticulum calcium ATPase 1 [K05853; EC 7.2.2.10]
  CAMK2D (126045012): calcium/calmodulin-dependent protein kinase type II subunit delta isoform X1 [K04515; EC 2.7.11.17]
  CAMK2G (126042437): calcium/calmodulin-dependent protein kinase type II subunit gamma isoform X1 [K04515; EC 2.7.11.17]
  CAMK2A (126050962): calcium/calmodulin-dependent protein kinase type II subunit alpha isoform X1 [K04515; EC 2.7.11.17]
  CAMK2B (126051460): calcium/calmodulin-dependent protein kinase type II subunit beta isoform X1 [K04515; EC 2.7.11.17]
  MAPK11 (126044349): mitogen-activated protein kinase 11 [K04441; EC 2.7.11.24]
  MAPK12 (126044350): mitogen-activated protein kinase 12 isoform X1 [K04441; EC 2.7.11.24]
  MAPK13 (126052497): mitogen-activated protein kinase 13 isoform X1 [K04441; EC 2.7.11.24]
  126052499: mitogen-activated protein kinase 14 isoform X1 [K04441; EC 2.7.11.24]
  MAPKAPK2 (126052287): MAP kinase-activated protein kinase 2 isoform X1 [K04443; EC 2.7.11.1]
  ALOX5 (126043077): polyunsaturated fatty acid 5-lipoxygenase [K00461; EC 1.13.11.34]
  DUSP7 (126049569): dual specificity protein phosphatase 7 isoform X1 [K04459; EC 3.1.3.16, 3.1.3.48]
  DUSP4 (126044641): dual specificity protein phosphatase 4 [K04459; EC 3.1.3.16, 3.1.3.48]
  DUSP8 (126047283): dual specificity protein phosphatase 8 isoform X1 [K04459; EC 3.1.3.16, 3.1.3.48]
  DUSP16 (126048005): dual specificity protein phosphatase 16 [K04459; EC 3.1.3.16, 3.1.3.48]
  DUSP5 (126042698): dual specificity protein phosphatase 5 [K04459; EC 3.1.3.16, 3.1.3.48]
  ANO6 (126044253): anoctamin-6 [K19500]
  ANO3 (126047257): anoctamin-3 [K19498]
  ANO4 (126034548): anoctamin-4 isoform X1 [K19499]
  ANO5 (126046877): anoctamin-5 isoform X1 [K19480]
  ANO7 (126039381): LOW QUALITY PROTEIN: anoctamin-7 [K19501]
  ANO9 (126047157): anoctamin-9 [K19503]
  BSG (126041758): basigin isoform X1 [K06535]
  XKR8 (126046869): XK-related protein 8 [K26813]
  XKR9 (126050622): XK-related protein 9 isoform X1 [K26814]
  XKR7 (126045473): XK-related protein 7 [K26811]
  XKR4 (126050108): XK-related protein 4 [K26811]
  XKR6 (126046584): XK-related protein 6 [K26811]
  ATP8A2 (126048259): phospholipid-transporting ATPase IB isoform X1 [K14802; EC 7.6.2.1]
  ATP8A1 (126053013): phospholipid-transporting ATPase IA isoform X1 [K14802; EC 7.6.2.1]
  ATP11C (126049999): phospholipid-transporting ATPase IG isoform X1 [K26934; EC 7.6.2.1]
  ATP11B (126039780): phospholipid-transporting ATPase IF isoform X1 [K26934; EC 7.6.2.1]
  ATP11A (126052936): phospholipid-transporting ATPase IH isoform X1 [K26934; EC 7.6.2.1]
  CDC50A (126046012): cell cycle control protein 50A [K26935]
  PROS1 (126049005): vitamin K-dependent protein S isoform X1 [K03908]
  ITGAV (126042812): integrin alpha-V [K06487]
  ITGB3 (126038651): integrin beta-3 [K06493]
  ITGB5 (126042678): integrin beta-5 [K06588]
  AXL (126036608): tyrosine-protein kinase receptor UFO isoform X1 [K05115; EC 2.7.10.1]
  TYRO3 (126049212): tyrosine-protein kinase receptor TYRO3 isoform X1 [K05116; EC 2.7.10.1]
  ADGRB1 (126049173): adhesion G protein-coupled receptor B1 isoform X1 [K04596]
  126050781: T-cell immunoglobulin and mucin domain-containing protein 4-like [K26936]
  126051026: hepatitis A virus cellular receptor 1 homolog isoform X1 [K20413]
  STAB1 (126049561): stabilin-1 isoform X1 [K19020]
  STAB2 (126048037): stabilin-2 [K19013]
  PTK2 (126046742): focal adhesion kinase 1 isoform X1 [K05725; EC 2.7.10.2]
  BCAR1 (126041069): breast cancer anti-estrogen resistance protein 1 isoform X1 [K05726]
  CRK (126039311): adapter molecule crk isoform X1 [K04438]
  CRKL (126040586): crk-like protein [K04438]
  ELMO1 (126045288): engulfment and cell motility protein 1 isoform X1 [K12366]
  DOCK1 (126042438): dedicator of cytokinesis protein 1 isoform X1 [K13708]
  RAC1 (126033973): ras-related C3 botulinum toxin substrate 1 isoform X1 [K04392]
  126041053: LOW QUALITY PROTEIN: ras-related C3 botulinum toxin substrate 1-like [K04392]
  126042457: disintegrin and metalloproteinase domain-containing protein 9-like [K06834; EC 3.4.24.-]
  ADAM9 (126051703): disintegrin and metalloproteinase domain-containing protein 9-like isoform X1 [K06834; EC 3.4.24.-]
  CALR3 (126041626): calreticulin-3 [K08057]
  CALR (126042840): calreticulin [K08057]
  C1QA (126037716): complement C1q subcomponent subunit A isoform X1 [K03986]
  126037689: complement C1q subcomponent subunit B-like isoform X1 [K03987]
  LRP1 (126046236): prolow-density lipoprotein receptor-related protein 1 isoform X1 [K04550]
  MEGF11 (126043337): multiple epidermal growth factor-like domains protein 11 isoform X1 [K24068]
  MEGF10 (126036536): multiple epidermal growth factor-like domains protein 10 isoform X1 [K24068]
  SCARF1 (126039234): scavenger receptor class F member 1 [K24318]
  GULP1 (126041033): PTB domain-containing engulfment adapter protein 1 isoform X1 [K23285]
  RAB17 (126039621): ras-related protein Rab-17 isoform X1 [K07909]
  RAB5A (126037936): ras-related protein Rab-5A [K07887]
  RAB5B (126046467): ras-related protein Rab-5B [K07888]
  RAB5C (126038680): ras-related protein Rab-5C [K07889]
  TGFBRAP1 (126052843): transforming growth factor-beta receptor-associated protein 1 [K20177]
  VPS8 (126039309): vacuolar protein sorting-associated protein 8 homolog isoform X1 [K20178]
  VPS11 (126038825): vacuolar protein sorting-associated protein 11 homolog [K20179]
  VPS16 (126051660): vacuolar protein sorting-associated protein 16 homolog [K20180]
  VPS18 (126049499): vacuolar protein sorting-associated protein 18 homolog [K20181]
  VPS33A (126040959): vacuolar protein sorting-associated protein 33A isoform X1 [K20182]
  RAB14 (126052051): ras-related protein Rab-14 isoform X1 [K07881]
  VPS39 (126049147): vam6/Vps39-like protein isoform X1 [K20183]
  VPS41 (126045390): vacuolar protein sorting-associated protein 41 homolog isoform X1 [K20184]
  RAB7A (126049642): ras-related protein Rab-7a [K07897; EC 3.6.5.2]
  RAB7B (126052109): ras-related protein Rab-7b isoform X1 [K07898]
  SLC66A1 (126045085): lysosomal amino acid transporter 1 homolog isoform X1 [K23678]
  126039711: lysosomal amino acid transporter 1 homolog isoform X1 [K23678]
  ARG2 (126049526): arginase-2, mitochondrial [K01476; EC 3.5.3.1]
  ODC1 (126046500): ornithine decarboxylase [K01581; EC 4.1.1.17]
  CH25H (126043002): cholesterol 25-hydroxylase [K10223; EC 1.14.99.38]
  NR1H3 (126049443): oxysterols receptor LXR-alpha [K08536]
  CPT1A (126047234): carnitine O-palmitoyltransferase 1, liver isoform isoform X1 [K08765; EC 2.3.1.21]
  CPT1B (126044506): carnitine O-palmitoyltransferase 1, muscle isoform [K19523; EC 2.3.1.21]
  UQCRFS1 (126041078): cytochrome b-c1 complex subunit Rieske, mitochondrial [K00411; EC 7.1.1.8]
  SIRT1 (126042538): NAD-dependent protein deacetylase sirtuin-1 isoform X1 [K11411; EC 2.3.1.286]
  PBX1 (126042171): pre-B-cell leukemia transcription factor 1 isoform X1 [K09355]
  IL10 (126052461): interleukin-10 [K05443]
  126042997: lysosomal acid lipase/cholesteryl ester hydrolase-like isoform X1 [K01052; EC 3.1.1.13]
  126042998: lysosomal acid lipase/cholesteryl ester hydrolase [K01052; EC 3.1.1.13]
  PLA2G15 (126040615): phospholipase A2 group XV [K06129; EC 3.1.1.5]
  PPARD (126051897): peroxisome proliferator-activated receptor delta isoform X1 [K04504]
  SLC2A1 (126035005): solute carrier family 2, facilitated glucose transporter member 1 isoform X1 [K07299]
  SLC16A1 (126052163): monocarboxylate transporter 1 [K08179]
  SGK1 (126038455): serine/threonine-protein kinase Sgk1 isoform X1 [K13302; EC 2.7.11.1]
  CD47 (126049113): leukocyte surface antigen CD47 isoform X1 [K06266]
  CD24 (126045984): signal transducer CD24 [K06469]
  PECAM1 (126043358): platelet endothelial cell adhesion molecule isoform X1 [K06471]
  126045855: tyrosine-protein phosphatase non-receptor type substrate 1-like isoform X1 [K06551]
  126045863: tyrosine-protein phosphatase non-receptor type substrate 1-like [K06551]
  PTPN6 (126049045): tyrosine-protein phosphatase non-receptor type 6 isoform X1 [K05697; EC 3.1.3.48]
  126038362: tyrosine-protein phosphatase non-receptor type 11-like isoform X1 [K07293; EC 3.1.3.48]
  PTPN11 (126041017): tyrosine-protein phosphatase non-receptor type 11 isoform X1 [K07293; EC 3.1.3.48]

Compounds on the reference map, across all species:
ATP; NAD+; S-Adenosyl-L-methionine; D-Glucose; L-Arginine; L-Methionine; UTP; L-Ornithine; Putrescine; Fatty acid; (S)-Lactate; Cholesterol; Prostaglandin E2; Cholesterol ester; Phosphatidylserine; 1-Acyl-sn-glycero-3-phosphocholine; Sphingosine 1-phosphate; Lipoxin A4; 25-Hydroxycholesterol; Cholest-5-ene-3beta,26-diol; Resolvin D1

Related pathways:
  Glycolysis / Gluconeogenesis; Autophagy - animal; Phagosome
